Siroheme biosynthesis in Craterilacuibacter sinensis

Class: Porphyrin-containing compound metabolism. Proteins placed by automatic annotation (unreviewed entries).

Sub-pathway: precorrin-2 from uroporphyrinogen III
Step 1 of 1: uroporphyrinogen-III C-methyltransferase (EC 2.1.1.107); sirohydrochlorin ferrochelatase (EC 4.99.1.4); precorrin-2 dehydrogenase (EC 1.3.1.76). Genes: cobA (GQF02_13210, A0A845BND9)
  uroporphyrinogen III + 2 S-adenosyl-L-methionine = precorrin-2 + 2 S-adenosyl-L-homocysteine + H(+) [RHEA:32459]
  siroheme + 2 H(+) = sirohydrochlorin + Fe(2+) [RHEA:24360]
  precorrin-2 + NAD(+) = sirohydrochlorin + NADH + 2 H(+) [RHEA:15613]
